A KEGG organism pathway
Organism: Humibacter ginsenosidimutans (Prokaryotes > Bacteria > Actinomycetota > Humibacter)
Derived from the reference map by orthology, which does not show that the pathway is active here.
Only part of this genome's gene assignments is listed here.

Reactions
- dTDP-glucose => dTDP-4-oxo-6-deoxy-D-glucose. dTDP-glucose <=> dTDP-4-oxo-6-deoxy-D-glucose + H2O (R06513, EC 4.2.1.46). Catalysed by dTDP-glucose 4,6-dehydratase: rfbB (FPZ11_18255).

The pathway described above: Biosynthesis of vancomycin group antibiotics - Humibacter ginsenosidimutans
KEGG pathway huw01055
Class: Metabolism > Metabolism of terpenoids and polyketides
